Pentose phosphate pathway in Polynucleobacter asymbioticus QLW-P1DMWA-1

Genome GCF_000016345.1 (Betaproteobacteria); 4 of 8 orthologous groups present.

- Rpe, Ribulose-5-phosphate 3-epimerase (COG0036; EC 5.1.3.1): PNUC_RS00810 (WP_011901995.1, 241 aa)
  D-ribulose 5-phosphate = D-xylulose 5-phosphate
- RpiA, Ribose 5-phosphate isomerase A (COG0120; EC 5.3.1.6): PNUC_RS06630 (WP_011903103.1, 236 aa)
  aldehydo-D-ribose 5-phosphate = D-ribulose 5-phosphate
- TktA, Transketolase (COG0021; EC 2.2.1.1): PNUC_RS01210 (WP_048812038.1, 664 aa)
  D-sedoheptulose 7-phosphate + D-glyceraldehyde 3-phosphate = aldehydo-D-ribose 5-phosphate + D-xylulose 5-phosphate
- TalB, Transaldolase (COG0176; EC 2.2.1.2): PNUC_RS06635 (WP_048812127.1, 325 aa)
  D-sedoheptulose 7-phosphate + D-glyceraldehyde 3-phosphate = D-erythrose 4-phosphate + beta-D-fructose 6-phosphate
Not found in this genome: Zwf (COG0364), Pgl (COG0363), Gnd (COG0362), RpiB (COG0698)
